Organism: Trichoderma simmonsii. Proteins placed by automatic annotation (unreviewed entries).

Sub-pathway: (R)-mevalonate from acetyl-CoA
Step 3 of 3: hydroxymethylglutaryl-CoA reductase (NADPH) (EC 1.1.1.34). Genes: hmgR (H0G86_008646, A0A8G0LKC6)
  (R)-mevalonate + 2 NADP(+) + CoA = (3S)-3-hydroxy-3-methylglutaryl-CoA + 2 NADPH + 2 H(+) [RHEA:15989]

Pathway: (R)-mevalonate biosynthesis (metabolic intermediate biosynthesis) in Trichoderma simmonsii.
